Pectin degradation in Trichococcus patagoniensis

Class: Glycan metabolism. Proteins placed by automatic annotation (unreviewed entries).

Sub-pathway: 2-dehydro-3-deoxy-D-gluconate from pectin
Step 4 of 5: 5-dehydro-4-deoxy-D-glucuronate isomerase (EC 5.3.1.17). Genes: kduI (C8U37_11233, A0A2T5IIV3)
  5-dehydro-4-deoxy-D-glucuronate = 3-deoxy-D-glycero-2,5-hexodiulosonate [RHEA:23896]
